A KEGG organism pathway
Organism: Oenococcus sp. UCMA 16435 (Prokaryotes > Bacteria > Bacilli > Oenococcus)
Genes are placed on KEGG's reference pathway by orthology. The organism may not use every step.

Reactions:
  5-Oxopentanoate <=> Glutarate. 5-Oxopentanoate + NAD+ + H2O <=> Glutarate + NADH + H+ (R02401, EC 1.2.1.20). Catalysed by succinate-semialdehyde dehydrogenase / glutarate-semialdehyde dehydrogenase: DSM07_09365.
  Acetoacetyl-CoA => Acetyl-CoA. 2 Acetyl-CoA <=> CoA + Acetoacetyl-CoA (R00238, EC 2.3.1.9). Catalysed by acetyl-CoA C-acetyltransferase: DSM07_08330.
  Enzyme N6-(dihydrolipoyl)lysine => Enzyme N6-(lipoyl)lysine. Enzyme N6-(dihydrolipoyl)lysine + NAD+ <=> Enzyme N6-(lipoyl)lysine + NADH + H+ (R07618, EC 1.8.1.4). Catalysed by dihydrolipoyl dehydrogenase: lpdA (DSM07_07165).

Name of this pathway: Lysine degradation - Oenococcus sp. UCMA 16435
KEGG pathway oen00310
Class: Metabolism > Amino acid metabolism
